Organism: Rattus norvegicus

Receptors in cell-cell communication lists:
Neo1 (Neogenin (Fragment)): listed by ConnectomeDB2025; inferred from the human pair; PMID 15258590
Tfr2 (Transferrin receptor protein 2): listed by ConnectomeDB2025; inferred from the human pair; PMID 22728873

Ligand: Rgma